Carbohydrate-active enzymes of one genome, by CAZy family (locus or protein name [GenBank protein]).
Glycoside Hydrolases (GH) in 42 proteins; GlycosylTransferases (GT) in 22 proteins; Polysaccharide Lyases (PL) in 1 proteins; Carbohydrate Esterases (CE) in 5 proteins; Carbohydrate-Binding Modules (CBM) in 3 proteins

GH1 (1): OYC54_001215 [WGH46546.1]
GH2 (3): OYC54_002479 (UidA) [WGH45538.1]; OYC54_001804 [WGH44972.1]; OYC54_001100 [WGH46446.1]
GH3 (2): OYC54_001743 [WGH46784.1]; OYC54_002268 [WGH46841.1]
GH4 (1): OYC54_000060 [WGH45606.1]
GH5 (3): OYC54_002202 [WGH45310.1]; OYC54_001573 [WGH44787.1]; OYC54_000710 [WGH46652.1]
GH13 (5): OYC54_002292 (fragment) [WGH45383.1]; OYC54_001183 (TreS) [WGH46515.1]; OYC54_001184 [WGH46516.1]; OYC54_000960 [WGH46332.1]; OYC54_000656 [WGH46087.1]
GH18 (2): OYC54_001582 [WGH44794.1]; OYC54_001055 [WGH46407.1]
GH20 (2): OYC54_000065 [WGH45611.1]; OYC54_001574 [WGH44788.1]
GH25 (1): OYC54_001764 (fragment) [WGH46786.1]
GH31 (1): OYC54_002478 [WGH45537.1]
GH33 (3): OYC54_001684 [WGH44882.1]; OYC54_000754 [WGH46163.1]; OYC54_000753 [WGH46162.1]
GH35 (1): OYC54_001929 (fragment) [WGH45084.1]
GH38 (2): OYC54_001572 [WGH44786.1]; OYC54_000061 [WGH45607.1]
GH51 (1): OYC54_002452 (fragment) [WGH45514.1]
GH65 (1): OYC54_001178 [WGH46510.1]
GH77 (1): OYC54_001786 (MalQ) [WGH44954.1]
GH85 (1): OYC54_001915 [WGH45072.1]
GH95 (1): OYC54_000092 (fragment) [WGH46883.1]
GH112 (1): OYC54_000084 (GnpA) [WGH45630.1]
GH125 (1): OYC54_000064 [WGH45610.1]
GH136 (1): OYC54_002066 [WGH45207.1]
GH154 (2): OYC54_000425 (fragment) [WGH45904.1]; OYC54_000426 (fragment) [WGH45905.1]
GH170 (1): OYC54_001212 (fragment) [WGH46543.1]
GH184 (1): OYC54_000695 [WGH46650.1]
GT2 (3): OYC54_001801 [WGH44969.1]; OYC54_001299 [WGH44571.1]; OYC54_001796 [WGH44964.1]
GT4 (8): OYC54_001933 [WGH45087.1]; OYC54_001902 [WGH45060.1]; OYC54_000202 [WGH45728.1]; OYC54_000191 [WGH45718.1]; OYC54_000173 [WGH45701.1]; OYC54_000742 [WGH46152.1]; OYC54_000705 (GlgA) [WGH46125.1]; OYC54_000193 [WGH45720.1]
GT20 (1): OYC54_001022 [WGH46383.1]
GT28 (1): OYC54_000830 (MurG) [WGH46223.1]
GT35 (1): OYC54_000081 [WGH45627.1]
GT39 (1): OYC54_000580 [WGH46633.1]
GT51 (2): OYC54_002253 [WGH45351.1]; OYC54_000169 [WGH45698.1]
GT87 (1): OYC54_000750 (fragment) [WGH46658.1]
GT119 (2): OYC54_000829 (FtsW) [WGH46673.1]; OYC54_000231 [WGH45753.1]
GTnc (2): OYC54_000171 [WGH45699.1]; OYC54_000174 [WGH45702.1]
PL8 (1): OYC54_000422 [WGH45902.1]
CE4 (3): OYC54_002250 [WGH45348.1]; OYC54_002246 [WGH45344.1]; OYC54_000411 [WGH45891.1]
CE7 (1): OYC54_000307 [WGH45805.1]
CE9 (1): OYC54_000536 [WGH45996.1]
CBM32+GH101 (1): OYC54_001693 [WGH46776.1]
CBM48+GH13 (2): OYC54_001185 (GlgX) [WGH46517.1]; OYC54_001181 (GlgB) [WGH46513.1]

The entry described above is Cutibacterium acnes CBS-BPNBT19269.